Type VI secretion system in Cryobacterium arcticum PAMC 27867

Genome GCF_001679725.1 (Actinomycetota); 1 of 25 orthologous groups present.

- Fha1, Type VI secretion system component, contains N-terminal FHA domain (COG3456): PA27867_RS20160 (WP_084020680.1, 199 aa)
Not found in this genome: TssA (COG3515), TssB (COG3516), TssC (COG3517), TssD (COG3157), TssE (COG3518), TssF (COG3519), TssG (COG3520), TssI (COG3501), TssJ (COG3521), TssK (COG3522), TssL (COG3455), TssM (COG3523), TssN (COG6047), TssO (COG6048), PAAR (COG4104), TagF (COG3913), TagJ (COG4455), TagO (COG6040), Tai4 (COG6045), Tsi6 (COG6042), Tsi6 (COG6043), TsiV (COG6046), Tae4 (COG6044), VasL (COG6041)
